EMBL GEMs Leucobacter salsicius M1 8: Exchange and demand reactions
Organism: Leucobacter salsicius M1 8
130 reactions.

Boundary reactions, extracellular space, both ways: H2O; H+; 2-Phosphoglycolate; 3,4-Dihydroxybenzoate; 3 Hydroxyphenylacetic acid; 3-Oxoadipate; 4-Hydroxybenzaldehyde; L-Alanine; Chloride; L-alanine-D-glutamate-meso-2,6-diaminoheptanedioate-D-alanine; 5-Methylthio-D-ribose; L-Arabinose; L Arabinitol; 4-Aminobutanoate; Acetaldehyde; N-Acetyl-D-glucosamine; Choline; Phosphate; Acetyl-cystine-bimane; Adenosine; Inosine; Ammonium; L-Malate; D-Alanyl-D-alanine; L-Asparagine; D-Alanine; L-Glutamine; Glycine; L-Serine; L-Arginine; AMP; Cys-Gly; N-Acetyl-D-glucosamine(anhydrous)N-Acetylmuramic acid; D Arabinose; L-Lysine; Ornithine; Arsenite; Arsenate; Potassium; L-Proline; Beta-Alanine; Cellobiose; Bimane; Benzyl alcohol; Benzoate; Calcium; 1,5-Diaminopentane; Catechol; Choline sulfate; Magnesium; Mn2+; Co2+; Zinc; Succinate; Formate; CMP; CO2; L-Carnitine; Cytosine; Cu2+; O2; L-Glutamate; Deoxyadenosine; DAMP; Decanoate (n-C10:0); DCMP; Deoxycytidine; Dodecanoate (n-C12:0); DGMP; Deoxyguanosine; Deoxyribose; D-Serine; DTMP; Ethanolamine; Fe2+; Enterochelin; Fe-enterobactin; Folate; Fumarate; D-Glucuronate; Beta-1,3/1,4-glucan (Barley, n=6, Glc beta1->3,4 Glc); Beta-1,3/1,4-glucan (Barley, n=4, Glc beta1->3,4 Glc); D-Glyceraldehyde; Glycine betaine; Glycerol; Guanosine; Guanine; Hydrogen sulfide; Protoheme; 4-Hydroxyphenylacetate; Hypoxanthine; Hexanoate (n-C6:0); Taurine; IMP; Myo-Inositol; L-Lactate; Laminaribiose; Two linked disacharide pentapeptide murein units (uncrosslinked, middle of chain); Two disacharide linked murein units, pentapeptide crosslinked tetrapeptide (A2pm->D-ala) (middle of chain); Two disacharide linked murein units, pentapeptide corsslinked tripeptide (A2pm->A2pm) (middle of chain); Three linked disacharide pentapeptide murein units (uncrosslinked, middle of chain); Three disacharide linked murein units (pentapeptide crosslinked tetrapeptide (A2pm->D-ala) tetrapeptide corsslinked tetrapeptide (A2pm->D-ala)) (middle of chain); L-Methionine; Molybdate; Undecaprenyl-diphospho-N-acetylmuramoyl-(N-acetylglucosamine)-L-ala-D-glu-meso-2,6-diaminopimeloyl-D-ala-D-ala; Undecaprenyl diphosphate; UMP; Undecaprenyl diphosphate galactose-rhamnose-mannose-abequose-acetyl; Octanoate (n-C8:0); Phenylacetic acid; (R)-Pantothenate; Propionate (n-C3:0); L-Prolinylglycine; Putrescine; Sulfate; Spermidine; Urea; D-Ribose; D-Sorbitol; Shikimate; Thiamin; Thymidine; Tetradecenoate (n-C14:1); Undecaprenyl phosphate; Uracil; Xanthine; Xanthosine 5'-phosphate; Xanthosine.

Boundary reactions, cytosol, leaves the system: Bis-molybdopterin guanine dinucleotide; Siroheme.